One subsystem of 9691 (GEMsforTrophicLevels), a genome-scale metabolic model of Panthera pardus: 38 reactions and 9 genes.

1. Acyl Coenzyme A Oxidase, EC 1.3.3.6
   hexacosenoyl-CoA + O2 → H2O2 + trans,cis-2,17-hexacosadienoyl-CoA  (peroxisome)
   Genes: ACOX3 or ACOX1

2. Enoyl Coenzyme A Hydratase, EC 4.2.1.17
   H2O + trans,cis-2,17-hexacosadienoyl-CoA → 3(S)-hydroxy-hexacosenoyl-CoA  (peroxisome)
   Genes: HADHA and ECI2 and EHHADH and ECI1

3. 3-Hydroxyacyl Coenzyme A Dehydrogenase, EC 1.1.1.35, 1.1.1.211
   3(S)-hydroxy-hexacosenoyl-CoA + NAD+ → 3-oxo-hexacosenoyl-CoA + H+ + NADH  (peroxisome)
   Genes: ACAA1 and EHHADH and HSD17B4

4. Acetyl Coenzyme A C-Acyltransferase, EC 2.3.1.16
   3-oxo-hexacosenoyl-CoA + CoA → (15Z)-tetracosenoyl-CoA + acetyl-CoA  (peroxisome)
   Genes: ACAA1 and MYO5B

5. Acyl Coenzyme A Oxidase, EC 1.3.3.6
   (15Z)-tetracosenoyl-CoA + O2 → H2O2 + trans,cis-2,15-tetracosadienoyl-CoA  (peroxisome)
   Genes: ACOX3 or ACOX1

6. Enoyl Coenzyme A Hydratase, EC 4.2.1.17
   H2O + trans,cis-2,15-tetracosadienoyl-CoA → 3(S)-hydroxy-cis-15-tetracosaenoyl-CoA  (peroxisome)
   Genes: HADHA and ECI2 and EHHADH and ECI1

7. 3-Hydroxyacyl Coenzyme A Dehydrogenase, EC 1.1.1.35, 1.1.1.211
   3(S)-hydroxy-cis-15-tetracosaenoyl-CoA + NAD+ → 3-oxo-cis-15-tetracosaenoyl-CoA + H+ + NADH  (peroxisome)
   Genes: ACAA1 and EHHADH and HSD17B4

8. Acetyl Coenzyme A C-Acyltransferase, EC 2.3.1.16
   3-oxo-cis-15-tetracosaenoyl-CoA + CoA → (13Z)-docosenoyl-CoA + acetyl-CoA  (peroxisome)
   Genes: ACAA1 and MYO5B

9. Acyl Coenzyme A Oxidase, EC 1.3.3.6
   (13Z)-docosenoyl-CoA + O2 → H2O2 + trans,cis-2,13-docosadienoyl-CoA  (peroxisome)
   Genes: ACOX3 or ACOX1

10. Enoyl Coenzyme A Hydratase, EC 4.2.1.17
   H2O + trans,cis-2,13-docosadienoyl-CoA → 3(S)-hydroxy-13-cis-docosenoyl-CoA  (peroxisome)
   Genes: HADHA and ECI2 and EHHADH and ECI1

11. 3-Hydroxyacyl Coenzyme A Dehydrogenase, EC 1.1.1.35, 1.1.1.211
   3(S)-hydroxy-13-cis-docosenoyl-CoA + NAD+ → 3-oxo-13cis-docosenoyl-CoA + H+ + NADH  (peroxisome)
   Genes: ACAA1 and EHHADH and HSD17B4

12. Acetyl Coenzyme A C-Acyltransferase, EC 2.3.1.16
   3-oxo-13cis-docosenoyl-CoA + CoA → (11Z)-eicosenoyl-CoA + acetyl-CoA  (peroxisome)
   Genes: ACAA1 and MYO5B

13. Acyl Coenzyme A Oxidase, EC 1.3.3.6
   (11Z)-eicosenoyl-CoA + O2 → H2O2 + trans,cis-2,11-eicosadienoyl-CoA  (peroxisome)
   Genes: ACOX3 or ACOX1

14. Enoyl Coenzyme A Hydratase, EC 4.2.1.17
   H2O + trans,cis-2,11-eicosadienoyl-CoA → 3(S)-hydroxy-11-cis-eicosenoyl-CoA  (peroxisome)
   Genes: HADHA and ECI2 and EHHADH and ECI1

15. 3-Hydroxyacyl Coenzyme A Dehydrogenase, EC 1.1.1.35, 1.1.1.211
   3(S)-hydroxy-11-cis-eicosenoyl-CoA + NAD+ → 3-oxo-11-cis-eicosenoyl-CoA + H+ + NADH  (peroxisome)
   Genes: ACAA1 and EHHADH and HSD17B4

16. Acetyl Coenzyme A C-Acyltransferase, EC 2.3.1.16
   3-oxo-11-cis-eicosenoyl-CoA + CoA → acetyl-CoA + oleoyl-CoA  (peroxisome)
   Genes: ACAA1 and MYO5B

17. Acyl Coenzyme A Oxidase, EC 1.3.3.6
   O2 + oleoyl-CoA → H2O2 + trans,cis-octadeca-2,9-dienoyl-CoA  (peroxisome)
   Genes: ACOX3 or ACOX1

18. Enoyl Coenzyme A Hydratase, EC 4.2.1.17
   H2O + trans,cis-octadeca-2,9-dienoyl-CoA → (S)-3-hydroxyoleyleoyl-CoA  (peroxisome)
   Genes: HADHA and ECI2 and EHHADH and ECI1

19. 3-Hydroxyacyl Coenzyme A Dehydrogenase, EC 1.1.1.35, 1.1.1.211
   (S)-3-hydroxyoleyleoyl-CoA + NAD+ → 3-oxooleoyl-CoA + H+ + NADH  (peroxisome)
   Genes: ACAA1 and EHHADH and HSD17B4

20. Acetyl Coenzyme A C-Acyltransferase, EC 2.3.1.16
   3-oxooleoyl-CoA + CoA → 7-hexadecenoyl-CoA + acetyl-CoA  (peroxisome)
   Genes: ACAA1 and MYO5B

21. Acyl Coenzyme A Oxidase, EC 1.3.3.6
   7-hexadecenoyl-CoA + O2 → H2O2 + trans,cis-hexadeca-2,7-dienoyl-CoA  (peroxisome)
   Genes: ACOX3 or ACOX1
   Evidence: PMID 1047780, 8973539, 11135616

22. Enoyl Coenzyme A Hydratase, EC 4.2.1.17
   H2O + trans,cis-hexadeca-2,7-dienoyl-CoA → (S)-3-hydroxy-7-hexadecenoyl-CoA  (peroxisome)
   Genes: HADHA and ECI2 and EHHADH and ECI1
   Evidence: PMID 9920399, 10407780, 9568246, 7923814

23. 3-Hydroxyacyl Coenzyme A Dehydrogenase, EC 1.1.1.35, 1.1.1.211
   (S)-3-hydroxy-7-hexadecenoyl-CoA + NAD+ → 3-oxo-7-hexadecenoyl-CoA + H+ + NADH  (peroxisome)
   Genes: ACAA1 and EHHADH and HSD17B4
   Evidence: PMID 7923814, 8319713, 11427448, 9920399

24. Acetyl Coenzyme A C-Acyltransferase, EC 2.3.1.16
   3-oxo-7-hexadecenoyl-CoA + CoA → 5-tetradecenoyl-CoA + acetyl-CoA  (peroxisome)
   Genes: ACAA1 and MYO5B
   Evidence: PMID 7923814, 9920399, 9568246

25. Acyl Coenzyme A Oxidase, EC 1.3.3.6
   5-tetradecenoyl-CoA + O2 → H2O2 + trans,cis-myristo-2,5-dienoyl-CoA  (peroxisome)
   Genes: ACOX3 or ACOX1
   Evidence: PMID 1047780, 8973539, 11135616

26. Enoyl Coenzyme A Hydratase, EC 4.2.1.17
   H2O + trans,cis-myristo-2,5-dienoyl-CoA → cis-(3S)-hydroxytetradec-5-enoyl-CoA  (peroxisome)
   Genes: HADHA and ECI2 and EHHADH and ECI1
   Evidence: PMID 9568246, 7923814, 9920399, 10407780

27. 3-Hydroxyacyl Coenzyme A Dehydrogenase, EC 1.1.1.35, 1.1.1.211
   cis-(3S)-hydroxytetradec-5-enoyl-CoA + NAD+ → 3-oxomyrist-5-enoyl-CoA + H+ + NADH  (peroxisome)
   Genes: ACAA1 and EHHADH and HSD17B4
   Evidence: PMID 8319713, 11427448, 9920399, 7923814

28. Acetyl Coenzyme A C-Acyltransferase, EC 2.3.1.16
   3-oxomyrist-5-enoyl-CoA + CoA → (3Z)-dodecenoyl-CoA + acetyl-CoA  (peroxisome)
   Genes: ACAA1 and MYO5B
   Evidence: PMID 9920399, 9568246, 7923814

29. HMR_3355, EC 5.3.3.8
   (2E)-dodecenoyl-CoA ⇌ (3Z)-dodecenoyl-CoA  (peroxisome)
   Genes: HADHA and ECI2 and EHHADH and ECI1
   Evidence: PMID 8486162

30. HMR_3364, EC 1.3.3.6
   O2 + palmitoleoyl-CoA → H2O2 + trans,cis-hexadeca-2,9-dienoyl-CoA  (peroxisome)
   Genes: ACOX3 or ACOX1
   Evidence: PMID 1047780, 8973539, 11135616

31. HMR_3365, EC 4.2.1.17
   H2O + trans,cis-hexadeca-2,9-dienoyl-CoA → (S)-3-hydroxypalmitoleoyl-CoA  (peroxisome)
   Genes: HADHA and ECI2 and EHHADH and ECI1
   Evidence: PMID 9920399, 10407780, 9568246, 7923814

32. HMR_3367, EC 1.1.1.35, 1.1.1.211
   (S)-3-hydroxypalmitoleoyl-CoA + NAD+ → 3-oxopalmitoleoyl-CoA + H+ + NADH  (peroxisome)
   Genes: ACAA1 and EHHADH and HSD17B4
   Evidence: PMID 7923814, 8319713, 11427448, 9920399

33. HMR_3368, EC 2.3.1.16
   3-oxopalmitoleoyl-CoA + CoA → (7Z)-tetradecenoyl-CoA + acetyl-CoA  (peroxisome)
   Genes: ACAA1 and MYO5B
   Evidence: PMID 7923814, 9920399, 9568246

34. HMR_3369, EC 1.3.3.6
   (7Z)-tetradecenoyl-CoA + O2 → H2O2 + trans,cis-myristo-2,7-dienoyl-CoA  (peroxisome)
   Genes: ACOX3 or ACOX1
   Evidence: PMID 1047780, 8973539, 11135616

35. HMR_3370, EC 4.2.1.17
   H2O + trans,cis-myristo-2,7-dienoyl-CoA → cis-(3S)-hydroxytetradec-7-enoyl-CoA  (peroxisome)
   Genes: HADHA and ECI2 and EHHADH and ECI1
   Evidence: PMID 9568246, 7923814, 9920399, 10407780

36. HMR_3372, EC 1.1.1.35, 1.1.1.211
   cis-(3S)-hydroxytetradec-7-enoyl-CoA + NAD+ → 3-oxomyrist-7-enoyl-CoA + H+ + NADH  (peroxisome)
   Genes: ACAA1 and EHHADH and HSD17B4
   Evidence: PMID 8319713, 11427448, 9920399, 7923814

37. HMR_3373, EC 2.3.1.16
   3-oxomyrist-7-enoyl-CoA + CoA → (5Z)-dodecenoyl-CoA + acetyl-CoA  (peroxisome)
   Genes: ACAA1 and MYO5B
   Evidence: PMID 9920399, 9568246, 7923814

38. HMR_3375, EC 5.3.3.8
   (2E)-dodecenoyl-CoA ⇌ (5Z)-dodecenoyl-CoA  (peroxisome)
   Genes: HADHA and ECI2 and EHHADH and ECI1

Genes: ACOX3, ACOX1, HADHA, ECI2, EHHADH, ECI1, ACAA1, HSD17B4, MYO5B

Subsystem: Beta oxidation of unsaturated fatty acids (n-9) (peroxisomal)